Guanine degradation in Aquila chrysaetos chrysaetos

Class: Purine metabolism. Proteins placed by automatic annotation (unreviewed entries).

Sub-pathway: xanthine from guanine
Step 1 of 1: guanine deaminase (EC 3.5.4.3). Genes: ENSACCG00020015995.1 (A0A663FEP7)
  guanine + H2O + H(+) = xanthine + NH4(+) [RHEA:14665]
